Riboflavin biosynthesis in Syntrophotalea acetylenica

Class: Cofactor biosynthesis. Proteins placed by automatic annotation (unreviewed entries).

Sub-pathway: 2-hydroxy-3-oxobutyl phosphate from D-ribulose 5-phosphate
Step 1 of 1: 3,4-dihydroxy-2-butanone-4-phosphate synthase (EC 4.1.99.12). Genes: ribB (A7E75_02605, A0A1L3GDQ5)
  D-ribulose 5-phosphate = (2S)-2-hydroxy-3-oxobutyl phosphate + formate + H(+) [RHEA:18457]
Step 1 of 1: 3,4-dihydroxy-2-butanone-4-phosphate synthase (EC 4.1.99.12); GTP cyclohydrolase II (EC 3.5.4.25). Genes: ribBA (A7E75_11940, A0A1L3GI96)
  D-ribulose 5-phosphate = (2S)-2-hydroxy-3-oxobutyl phosphate + formate + H(+) [RHEA:18457]
  GTP + 4 H2O = 2,5-diamino-6-hydroxy-4-(5-phosphoribosylamino)-pyrimidine + formate + 2 phosphate + 3 H(+) [RHEA:23704]

Sub-pathway: 5-amino-6-(D-ribitylamino)uracil from GTP
Step 2 of 4: diaminohydroxyphosphoribosylaminopyrimidine deaminase (EC 3.5.4.26); 5-amino-6-(5-phosphoribosylamino)uracil reductase (EC 1.1.1.193). Genes: A7E75_11930 (A0A1L3GKC6)
  2,5-diamino-6-hydroxy-4-(5-phosphoribosylamino)-pyrimidine + H2O + H(+) = 5-amino-6-(5-phospho-D-ribosylamino)uracil + NH4(+) [RHEA:21868]
  5-amino-6-(5-phospho-D-ribitylamino)uracil + NADP(+) = 5-amino-6-(5-phospho-D-ribosylamino)uracil + NADPH + H(+) [RHEA:17845]

Sub-pathway: riboflavin from 2-hydroxy-3-oxobutyl phosphate and 5-amino-6-(D-ribitylamino)uracil
Step 1 of 2: 6,7-dimethyl-8-ribityllumazine synthase (EC 2.5.1.78). Genes: ribH (A7E75_11945, A0A1L3GIE3)
  (2S)-2-hydroxy-3-oxobutyl phosphate + 5-amino-6-(D-ribitylamino)uracil = 6,7-dimethyl-8-(1-D-ribityl)lumazine + phosphate + 2 H2O + H(+) [RHEA:26152]
